9823 (GEMsforTrophicLevels): Bile acid recycling
Organism: Sus scrofa
33 reactions and 24 genes.

1. Steryl-Sulfatase (HMR_1847), EC 3.1.6.2
   H2O + sulfoglycolithocholate -> glycolithocholate + H+ + sulfate  (cytosol)
   Genes: ENSSSCG00000026520 or ENSSSCG00000036122
   Evidence: PMID 1606923, 10049998

2. HMR_1848, EC 6.2.1.7
   AMP + choloyl-CoA + PPi <-> ATP + cholate + CoA  (endoplasmic reticulum)
   Genes: SLC27A2 or SLC27A5
   Evidence: PMID 10749848, 10884298, 438652

3. HMR_1875
   cholate [extracellular] + GSH [cytosol] + HCO3- [cytosol] <-> cholate [cytosol] + GSH [extracellular] + HCO3- [extracellular]
   Genes: SLCO1A2 or SLCO1B2 or SLC7A9
   Evidence: PMID 11076394, 11076396, 14579113

4. HMR_1880
   cholate [extracellular] + glutathionyl-leukotriene C4 [cytosol] + HCO3- [cytosol] <-> cholate [cytosol] + glutathionyl-leukotriene C4 [extracellular] + HCO3- [extracellular]
   Genes: SLCO1A2 or SLCO1B2 or SLC7A9
   Evidence: PMID 11076394, 11076396, 14579113

5. HMR_1881
   cholate [extracellular] + HCO3- [cytosol] + S-glutathionyl-2-4-dinitrobenzene [cytosol] <-> cholate [cytosol] + HCO3- [extracellular] + S-glutathionyl-2-4-dinitrobenzene [extracellular]
   Genes: SLCO1A2 or SLCO1B2 or SLC7A9
   Evidence: PMID 11076394, 11076396, 14579113

6. HMR_1882
   cholate [extracellular] + HCO3- [cytosol] + S-glutathionyl-ethacrynic acid [cytosol] <-> cholate [cytosol] + HCO3- [extracellular] + S-glutathionyl-ethacrynic acid [extracellular]
   Genes: SLCO1A2 or SLCO1B2 or SLC7A9
   Evidence: PMID 11076394, 11076396, 14579113

7. HMR_1876
   glycocholate [extracellular] + GSH [cytosol] + HCO3- [cytosol] <-> glycocholate [cytosol] + GSH [extracellular] + HCO3- [extracellular]
   Genes: SLCO1A2 or SLCO1B2 or SLC7A9
   Evidence: PMID 11076394, 11076396, 14579113

8. HMR_1868
   ATP [cytosol] + glycocholate [cytosol] + H2O [cytosol] -> ADP [cytosol] + glycocholate [extracellular] + H+ [cytosol] + Pi [cytosol]
   Genes: SLC51B or ENSSSCG00000009495 or ENSSSCG00000009496 or ENSSSCG00000009497 or LOC100738425 or LOC100517850 or SLC51A or ABCB11 or ABCC3 or LOC100152536 or ABCC11 or ENSSSCG00000033181 or ENSSSCG00000038275
   Evidence: PMID 12663868, 17404808, 11076396

9. HMR_1862
   glycocholate [extracellular] + Na+ [extracellular] -> glycocholate [cytosol] + Na+ [cytosol]
   Genes: SLC10A1 or SLC10A2
   Evidence: PMID 15297262

10. HMR_1883
   glutathionyl-leukotriene C4 [cytosol] + glycocholate [extracellular] + HCO3- [cytosol] <-> glutathionyl-leukotriene C4 [extracellular] + glycocholate [cytosol] + HCO3- [extracellular]
   Genes: SLCO1A2 or SLCO1B2 or SLC7A9
   Evidence: PMID 11076394, 11076396, 14579113

11. HMR_1886
   chenodiol [extracellular] + glutathionyl-leukotriene C4 [cytosol] + HCO3- [cytosol] <-> chenodiol [cytosol] + glutathionyl-leukotriene C4 [extracellular] + HCO3- [extracellular]
   Genes: SLCO1A2 or SLCO1B2 or SLC7A9
   Evidence: PMID 11076394, 11076396, 14579113

12. HMR_1853
   ATP [cytosol] + chenodiol [cytosol] + H2O [cytosol] -> ADP [cytosol] + chenodiol [extracellular] + H+ [cytosol] + Pi [cytosol]
   Genes: ABCC1 or ABCC2
   Evidence: PMID 14716480, 15209530, 15297262

13. HMR_1864
   chenodiol [extracellular] + 2 Na+ [extracellular] -> chenodiol [cytosol] + 2 Na+ [cytosol]
   Genes: SLC10A1 or SLC10A2
   Evidence: PMID 11076396, 11819755, 17404808, 6384004

14. HMR_1887
   chenodiol [extracellular] + HCO3- [cytosol] + S-glutathionyl-2-4-dinitrobenzene [cytosol] <-> chenodiol [cytosol] + HCO3- [extracellular] + S-glutathionyl-2-4-dinitrobenzene [extracellular]
   Genes: SLCO1A2 or SLCO1B2 or SLC7A9
   Evidence: PMID 11076394, 11076396, 14579113

15. HMR_1888
   chenodiol [extracellular] + HCO3- [cytosol] + S-glutathionyl-ethacrynic acid [cytosol] <-> chenodiol [cytosol] + HCO3- [extracellular] + S-glutathionyl-ethacrynic acid [extracellular]
   Genes: SLCO1A2 or SLCO1B2 or SLC7A9
   Evidence: PMID 11076394, 11076396, 14579113

16. HMR_1877
   GSH [cytosol] + HCO3- [cytosol] + taurocholate [extracellular] <-> GSH [extracellular] + HCO3- [extracellular] + taurocholate [cytosol]
   Genes: SLCO1A2 or SLCO1B2 or SLC7A9
   Evidence: PMID 11076394, 11076396, 14579113

17. HMR_1879
   GSH [cytosol] + HCO3- [cytosol] + taurochenodeoxycholate [extracellular] <-> GSH [extracellular] + HCO3- [extracellular] + taurochenodeoxycholate [cytosol]
   Genes: SLCO1A2 or SLCO1B2 or SLC7A9
   Evidence: PMID 11076394, 11076396, 14579113

18. HMR_1884
   glycocholate [extracellular] + HCO3- [cytosol] + S-glutathionyl-2-4-dinitrobenzene [cytosol] <-> glycocholate [cytosol] + HCO3- [extracellular] + S-glutathionyl-2-4-dinitrobenzene [extracellular]
   Genes: SLCO1A2 or SLCO1B2 or SLC7A9
   Evidence: PMID 11076394, 11076396, 14579113

19. HMR_1885
   glycocholate [extracellular] + HCO3- [cytosol] + S-glutathionyl-ethacrynic acid [cytosol] <-> glycocholate [cytosol] + HCO3- [extracellular] + S-glutathionyl-ethacrynic acid [extracellular]
   Genes: SLCO1A2 or SLCO1B2 or SLC7A9
   Evidence: PMID 11076394, 11076396, 14579113

20. HMR_1889
   glutathionyl-leukotriene C4 [cytosol] + HCO3- [cytosol] + taurocholate [extracellular] <-> glutathionyl-leukotriene C4 [extracellular] + HCO3- [extracellular] + taurocholate [cytosol]
   Genes: SLCO1A2 or SLCO1B2 or SLC7A9
   Evidence: PMID 11076394, 11076396, 14579113

21. HMR_1892
   glutathionyl-leukotriene C4 [cytosol] + HCO3- [cytosol] + taurochenodeoxycholate [extracellular] <-> glutathionyl-leukotriene C4 [extracellular] + HCO3- [extracellular] + taurochenodeoxycholate [cytosol]
   Genes: SLCO1A2 or SLCO1B2 or SLC7A9
   Evidence: PMID 11076394, 11076396, 14579113

22. HMR_1890
   HCO3- [cytosol] + S-glutathionyl-2-4-dinitrobenzene [cytosol] + taurocholate [extracellular] <-> HCO3- [extracellular] + S-glutathionyl-2-4-dinitrobenzene [extracellular] + taurocholate [cytosol]
   Genes: SLCO1A2 or SLCO1B2 or SLC7A9
   Evidence: PMID 11076394, 11076396, 14579113

23. HMR_1891
   HCO3- [cytosol] + S-glutathionyl-ethacrynic acid [cytosol] + taurocholate [extracellular] <-> HCO3- [extracellular] + S-glutathionyl-ethacrynic acid [extracellular] + taurocholate [cytosol]
   Genes: SLCO1A2 or SLCO1B2 or SLC7A9
   Evidence: PMID 11076394, 11076396, 14579113

24. HMR_1893
   HCO3- [cytosol] + S-glutathionyl-2-4-dinitrobenzene [cytosol] + taurochenodeoxycholate [extracellular] <-> HCO3- [extracellular] + S-glutathionyl-2-4-dinitrobenzene [extracellular] + taurochenodeoxycholate [cytosol]
   Genes: SLCO1A2 or SLCO1B2 or SLC7A9
   Evidence: PMID 11076394, 11076396, 14579113

25. HMR_1894
   HCO3- [cytosol] + S-glutathionyl-ethacrynic acid [cytosol] + taurochenodeoxycholate [extracellular] <-> HCO3- [extracellular] + S-glutathionyl-ethacrynic acid [extracellular] + taurochenodeoxycholate [cytosol]
   Genes: SLCO1A2 or SLCO1B2 or SLC7A9
   Evidence: PMID 11076394, 11076396, 14579113

26. HMR_1872
   ATP [cytosol] + H2O [cytosol] + taurochenodeoxycholate [cytosol] -> ADP [cytosol] + H+ [cytosol] + Pi [cytosol] + taurochenodeoxycholate [extracellular]
   Genes: SLC51B or ABCC1 or ENSSSCG00000009495 or ENSSSCG00000009496 or ENSSSCG00000009497 or LOC100738425 or LOC100517850 or SLC51A or ABCB11 or ABCC3 or LOC100152536 or ENSSSCG00000033181 or ENSSSCG00000038275
   Evidence: PMID 12663868, 17404808, 11076396

27. HMR_1866
   2 Na+ [extracellular] + taurochenodeoxycholate [extracellular] -> 2 Na+ [cytosol] + taurochenodeoxycholate [cytosol]
   Genes: SLC10A1 or SLC10A2
   Evidence: PMID 11076396, 11819755, 17404808, 6384004

28. HMR_1870
   ATP [cytosol] + H2O [cytosol] + taurocholate [cytosol] -> ADP [cytosol] + H+ [cytosol] + Pi [cytosol] + taurocholate [extracellular]
   Genes: SLC51B or ENSSSCG00000009495 or ENSSSCG00000009496 or ENSSSCG00000009497 or LOC100738425 or LOC100517850 or SLC51A or ABCB11 or ABCC3 or LOC100152536 or ABCC11 or ENSSSCG00000033181 or ENSSSCG00000038275
   Evidence: PMID 12663868, 17404808, 11076396

29. HMR_1865
   2 Na+ [extracellular] + taurocholate [extracellular] -> 2 Na+ [cytosol] + taurocholate [cytosol]
   Genes: SLC10A1 or SLC10A2
   Evidence: PMID 11076396, 11819755, 17404808, 6384004

30. HMR_1863
   glycocholate [extracellular] + 2 Na+ [extracellular] -> glycocholate [cytosol] + 2 Na+ [cytosol]
   Genes: SLC10A1 or SLC10A2
   Evidence: PMID 11076396, 11819755, 17404808, 6384004

31. HMR_1896
   ATP [cytosol] + bilirubin-bisglucuronoside [cytosol] + H2O [cytosol] -> ADP [cytosol] + bilirubin-bisglucuronoside [extracellular] + H+ [cytosol] + Pi [cytosol]
   Genes: ABCC1 or ABCC2 or ABCC3
   Evidence: PMID 16983557, 16847695

32. HMR_1867
   glycochenodeoxycholate [extracellular] + 2 Na+ [extracellular] -> glycochenodeoxycholate [cytosol] + 2 Na+ [cytosol]
   Genes: SLC10A1 or SLC10A2
   Evidence: PMID 11076396, 11819755, 17404808, 6384004

33. HMR_1874
   ATP [cytosol] + glycochenodeoxycholate [cytosol] + H2O [cytosol] -> ADP [cytosol] + glycochenodeoxycholate [extracellular] + H+ [cytosol] + Pi [cytosol]
   Genes: SLC51B or ENSSSCG00000009495 or ENSSSCG00000009496 or ENSSSCG00000009497 or LOC100738425 or LOC100517850 or SLC51A or ABCB11 or ABCC3 or LOC100152536 or ENSSSCG00000033181 or ENSSSCG00000038275
   Evidence: PMID 12663868, 17404808, 11076396

Genes: ENSSSCG00000026520, ENSSSCG00000036122, SLC27A2, SLC27A5, ABCC1, ABCC2, SLC10A1, SLC10A2, SLC51B, ENSSSCG00000009495, ENSSSCG00000009496, ENSSSCG00000009497, LOC100738425, LOC100517850, SLC51A, ABCB11, ABCC3, LOC100152536, ABCC11, ENSSSCG00000033181, ENSSSCG00000038275, SLCO1A2, SLCO1B2, SLC7A9